Teichoic acid biosynthesis in Vulcanibacillus modesticaldus

Class: Cell wall biogenesis. Proteins placed by automatic annotation (unreviewed entries).

Member: N-acetylglucosaminyldiphosphoundecaprenol N-acetyl-beta-D-mannosaminyltransferase (EC 2.4.1.187). Genes: BHF71_00935 (A0A1D2YVK7)
  UDP-N-acetyl-alpha-D-mannosamine + N-acetyl-alpha-D-glucosaminyl-di-trans,octa-cis-undecaprenyl diphosphate = N-acetyl-beta-D-mannosaminyl-(1->4)-N-acetyl-alpha-D-glucosaminyl di-trans,octa-cis-undecaprenyl diphosphate + UDP + H(+) [RHEA:16053]
